Organism: Acer truncatum
Source: MapMan bin assignment (PLAZA 5.0)

Genes assigned to this bin (3):
- Atru.chr7.809
- Atru.chr7.815
- Atru.chr9.1284

MapMan bin: RNA processing > RNA 3'-end processing > mRNA polyadenylation > Cleavage and Polyadenylation Specificity Factor (CPSF) complex > ubiquitin ligase component PQT3/MPE1
Identifier: 16.3.1.2.8
Parent bin: RNA processing > RNA 3'-end processing > mRNA polyadenylation > Cleavage and Polyadenylation Specificity Factor (CPSF) complex
